Ligand: mrc1b
Organism: Danio rerio

Receptors in cell-cell communication lists:
1. ptprc: listed by ConnectomeDB2025; inferred from the human pair; PMID 10575006
2. si:ch73-177h5.3: listed by ConnectomeDB2025; inferred from the human pair; PMID 10575006